Pathway: Mycolic acid biosynthesis - Terrabacter sp. C0L_2
KEGG pathway ted00074
Organism: Terrabacter sp. C0L_2 (Prokaryotes > Bacteria > Actinomycetota > Terrabacter)
Projected from a reference pathway through KEGG orthologs, so not all of it need apply to this organism.
Class: Metabolism > Lipid metabolism

Reactions:
  Acetyl-CoA => Malonyl-CoA. ATP + Acetyl-CoA + HCO3- <=> ADP + Orthophosphate + Malonyl-CoA (R00742, EC 6.4.1.2). Catalysed by acetyl-CoA/propionyl-CoA/long-chain acyl-CoA carboxylase, biotin carboxylase, biotin carboxyl carrier protein: U5C87_11265.
  Malonyl-CoA + Acyl-carrier protein => Malonyl-[acyl-carrier protein]. Malonyl-CoA + Acyl-carrier protein <=> CoA + Malonyl-[acyl-carrier protein] (R01626, EC 2.3.1.39). Catalysed by [acyl-carrier-protein] S-malonyltransferase: U5C87_17505.
  Long-chain trans-2-enoyl-[acyl-carrier protein] => Long-chain acyl-[acyl-carrier protein]. Long-chain acyl-[acyl-carrier protein] + NAD+ <=> Long-chain trans-2-enoyl-[acyl-carrier protein] + NADH + H+ (R13261, EC 1.3.1.118). Catalysed by meromycolic acid enoyl-[acyl-carrier protein] reductase: fabI (U5C87_14305).
  Very-long-chain trans-2-enoyl-[acyl-carrier protein] => Very-long-chain acyl-[acyl-carrier protein]. Very-long-chain acyl-[acyl-carrier protein] + NAD+ <=> Very-long-chain trans-2-enoyl-[acyl-carrier protein] + NADH + H+ (R13265, EC 1.3.1.118). Catalysed by meromycolic acid enoyl-[acyl-carrier protein] reductase: fabI.
  Ultra-long-chain mono-unsaturated trans-2-enoyl-[acyl-carrier protein] => Ultra-long-chain mono-unsaturated acyl-[acyl-carrier protein]. Ultra-long-chain mono-unsaturated acyl-[acyl-carrier protein] + NAD+ <=> Ultra-long-chain mono-unsaturated trans-2-enoyl-[acyl-carrier protein] + NADH + H+ (R13269, EC 1.3.1.118). Catalysed by meromycolic acid enoyl-[acyl-carrier protein] reductase: fabI.
  Ultra-long-chain di-unsaturated trans-2-enoyl-[acyl-carrier protein] => Ultra-long-chain di-unsaturated acyl-[acyl-carrier protein]. Ultra-long-chain di-unsaturated acyl-[acyl-carrier protein] + NAD+ <=> Ultra-long-chain di-unsaturated trans-2-enoyl-[acyl-carrier protein] + NADH + H+ (R13273, EC 1.3.1.118). Catalysed by meromycolic acid enoyl-[acyl-carrier protein] reductase: fabI.
  Very-long-chain acyl-CoA => Very-long-chain alpha-carboxyacyl-CoA. ATP + Very-long-chain acyl-CoA + HCO3- <=> ADP + Orthophosphate + Very-long-chain alpha-carboxyacyl-CoA (R13256, EC 6.4.1.-). Catalysed by acetyl-CoA/propionyl-CoA/long-chain acyl-CoA carboxylase, biotin carboxylase, biotin carboxyl carrier protein: U5C87_11265; propionyl-CoA/long-chain acyl-CoA carboxylase carboxyl transferase subunit: U5C87_11345; acyl-CoA carboxylase epsilon subunit: U5C87_11340.
  Apo-[acyl-carrier protein] => Acyl-carrier protein. CoA + Apo-[acyl-carrier protein] <=> Adenosine 3',5'-bisphosphate + Acyl-carrier protein (R01625, EC 2.7.8.7). Catalysed by holo-[acyl-carrier protein] synthase: U5C87_10305.

Other genes on the map:
  U5C87_01865: acyl carrier protein [K02078]
  U5C87_17515: acyl carrier protein [K02078]
